One subsystem of EMBL GEMs Prochlorococcus marinus str MIT 9211 MIT9211, a genome-scale metabolic model of Prochlorococcus marinus str MIT 9211 MIT9211: 4 reactions.
The model file names no subsystems; reactions are grouped by the subsystem or pathway that their identifiers have in BiGG, VMH, KEGG or MetaCyc, so a group may be only a fragment of its pathway.

1. Galactosyltransferase LPS O antigen biosynthesis
   Undecaprenyl phosphate + UDPgalactose => UMP + Undecaprenyl-diphosphate-galactose  (cytosol)

2. Rhamnosyl transferase LPS O antigen biosynthesis
   DTDP-L-rhamnose + Undecaprenyl-diphosphate-galactose => DTDP + H+ + Undecaprenyl-diphosphate-galactose-rhamnose  (cytosol)

3. Mannosyl transferase LPS O antigen biosynthesis
   GDP-D-mannose + Undecaprenyl-diphosphate-galactose-rhamnose => GDP + H+ + Undecaprenyl-diphosphate-galactose-rhamnose-mannose  (cytosol)

4. Abequosyl transferase LPS O antigen biosynthesis
   Undecaprenyl-diphosphate-galactose-rhamnose-mannose + CDP-abequose => CDP + H+ + Undecaprenyl diphosphate galactose-rhamnose-mannose-abequose  (cytosol)

Subsystem: Lipopolysaccharide Biosynthesis / Recycling